# Photosynthesis > CAM/C4 photosynthesis > NAD-dependent malate dehydrogenase

Organism: Oryza sativa Japonica Group
Source: MapMan bin assignment (MapMan store resource 541)

Genes assigned to this bin (2):
- LOC4336595 (malate dehydrogenase, cytoplasmic-like)
- LOC4348905 (malate dehydrogenase, cytoplasmic-like)

Identifier: 1.4.2
Parent bin: Photosynthesis > CAM/C4 photosynthesis
